Pathway: RNA degradation - Thermoplasmatales archaeon BRNA1
KEGG pathway tar03018
Organism: Thermoplasmatales archaeon BRNA1 (Prokaryotes > Archaea > Thermoplasmatota > unclassified Thermoplasmatales)
Derived from the reference map by orthology, which does not show that the pathway is active here.
Only part of this genome's gene assignments is listed here.
Class: Genetic Information Processing > Folding, sorting and degradation

Genes
TALC_00735: Molecular chaperone [K04043]
TALC_01479: chaperone protein DnaK [K04043]
TALC_01087: Superfamily II DNA and RNA helicase [K05592; EC 5.6.2.7]
TALC_00183: putative RNA-binding protein (consists of S1 domain and a Zn-ribbon domain) [K07573]
TALC_00327: ribosomal RNA-processing protein RRP41/SKI6 [K11600]
